KDO(2)-lipid A biosynthesis in Caldichromatium japonicum

Class: Glycolipid biosynthesis. Proteins placed by automatic annotation (unreviewed entries).

Other members. Genes: acpP (GWK36_08840, A0A6G7VDP1)
